A KEGG organism pathway
Organism: Dehalococcoides mccartyi BAV1 (Prokaryotes > Bacteria > Chloroflexota > Dehalococcoides)
Projected from a reference pathway through KEGG orthologs, so not all of it need apply to this organism.

## Reaction sequence 1 (genes listed for only part of it)
1. GTP => Formamidopyrimidine nucleoside triphosphate. GTP + H2O <=> Formamidopyrimidine nucleoside triphosphate (R00428, EC 3.5.4.16). Catalysed by GTP cyclohydrolase IA: DehaBAV1_1014.
2. Formamidopyrimidine nucleoside triphosphate => 2,5-Diaminopyrimidine nucleoside triphosphate. Formamidopyrimidine nucleoside triphosphate + H2O <=> 2,5-Diaminopyrimidine nucleoside triphosphate + Formate (R05046, EC 3.5.4.16). Catalysed by GTP cyclohydrolase IA: DehaBAV1_1014.
3. 2,5-Diaminopyrimidine nucleoside triphosphate <=> 2,5-Diamino-6-(5'-triphosphoryl-3',4'-trihydroxy-2'-oxopentyl)-amino-4-oxopyrimidine (R05048, EC 3.5.4.16). Catalysed by GTP cyclohydrolase IA: DehaBAV1_1014.
4. 2,5-Diamino-6-(5'-triphosphoryl-3',4'-trihydroxy-2'-oxopentyl)-amino-4-oxopyrimidine => 7,8-Dihydroneopterin 3'-triphosphate. 7,8-Dihydroneopterin 3'-triphosphate + H2O <=> 2,5-Diamino-6-(5'-triphosphoryl-3',4'-trihydroxy-2'-oxopentyl)-amino-4-oxopyrimidine (R04639, EC 3.5.4.16). Catalysed by GTP cyclohydrolase IA: DehaBAV1_1014.
5. 7,8-Dihydroneopterin 3'-triphosphate => 6-Pyruvoyltetrahydropterin. 7,8-Dihydroneopterin 3'-triphosphate <=> 6-Pyruvoyltetrahydropterin + Triphosphate (R04286, EC 4.2.3.12). Catalysed by 6-pyruvoyltetrahydropterin/6-carboxytetrahydropterin synthase: DehaBAV1_1351.
6. 6-Pyruvoyltetrahydropterin => Tetrahydrobiopterin. Reaction R08208. No gene is listed for this step.

## Further reactions
  6-(Hydroxymethyl)-7,8-dihydropterin => 6-Hydroxymethyl-7,8-dihydropterin diphosphate. ATP + 6-(Hydroxymethyl)-7,8-dihydropterin <=> AMP + 6-Hydroxymethyl-7,8-dihydropterin diphosphate (R03503, EC 2.7.6.3). Catalysed by 2-amino-4-hydroxy-6-hydroxymethyldihydropteridine diphosphokinase: DehaBAV1_1350.
  6-(Hydroxymethyl)-7,8-dihydropterin => Dihydropteroate. 6-(Hydroxymethyl)-7,8-dihydropterin + 4-Aminobenzoate <=> Dihydropteroate + H2O (R03066, EC 2.5.1.15). Catalysed by dihydropteroate synthase: DehaBAV1_1349.
  6-Hydroxymethyl-7,8-dihydropterin diphosphate => Dihydropteroate. 6-Hydroxymethyl-7,8-dihydropterin diphosphate + 4-Aminobenzoate <=> Diphosphate + Dihydropteroate (R03067, EC 2.5.1.15). Catalysed by dihydropteroate synthase: DehaBAV1_1349.
  Dihydropteroate => Dihydrofolate. ATP + Dihydropteroate + L-Glutamate <=> ADP + Orthophosphate + Dihydrofolate (R02237, EC 6.3.2.12, 6.3.2.17). Catalysed by dihydrofolate synthase / folylpolyglutamate synthase: DehaBAV1_0015.
  GTP => 2,5-Diamino-6-(5-phospho-D-ribosylamino)pyrimidin-4(3H)-one. GTP + 4 H2O <=> Formate + 2,5-Diamino-6-(5-phospho-D-ribosylamino)pyrimidin-4(3H)-one + 2 Orthophosphate (R00425, EC 3.5.4.25). Catalysed by 3,4-dihydroxy 2-butanone 4-phosphate synthase / GTP cyclohydrolase II: DehaBAV1_0999.
  7,8-Dihydroneopterin 3'-triphosphate => 6-Carboxy-5,6,7,8-tetrahydropterin. 7,8-Dihydroneopterin 3'-triphosphate + H2O <=> 6-Carboxy-5,6,7,8-tetrahydropterin + Acetaldehyde + Triphosphate (R09959, EC 4.1.2.50). Catalysed by 6-pyruvoyltetrahydropterin/6-carboxytetrahydropterin synthase: DehaBAV1_1351.
  Tetrahydrofolate <=> THF-L-glutamate. ATP + Tetrahydrofolate + L-Glutamate <=> ADP + Orthophosphate + THF-L-glutamate (R00942, EC 6.3.2.17). Catalysed by dihydrofolate synthase / folylpolyglutamate synthase: DehaBAV1_0015.
  Molybdoenzyme molybdenum cofactor => Guanylyl molybdenum cofactor. Molybdoenzyme molybdenum cofactor + GTP <=> Guanylyl molybdenum cofactor + Diphosphate (R11581, EC 2.7.7.77). Catalysed by molybdenum cofactor guanylyltransferase: DehaBAV1_0269.
  THF-polyglutamate <=> THF-polyglutamate. ATP + THF-polyglutamate(n) + L-Glutamate <=> ADP + Orthophosphate + THF-polyglutamate(n+1) (R04241, EC 6.3.2.17). Catalysed by dihydrofolate synthase / folylpolyglutamate synthase: DehaBAV1_0015.

## Compounds on the reference map, across all species
GTP; Tetrahydrofolate; 5-Phospho-alpha-D-ribose 1-diphosphate; 4-Hydroxybenzoate; Chorismate; Glycolaldehyde; Dihydrobiopterin; Tetrahydrobiopterin; Dihydrofolate; Folate; 4-Aminobenzoate; Sepiapterin; Dihydropteroate; 5,6,7,8-Tetrahydromethanopterin; 6-(Hydroxymethyl)-7,8-dihydropterin; 2,5-Diamino-6-(5-phospho-D-ribosylamino)pyrimidin-4(3H)-one; Pyrimidodiazepine; 7,8-Dihydrobiopterin; THF-polyglutamate; 6-Pyruvoyltetrahydropterin; 6-Lactoyl-5,6,7,8-tetrahydropterin; 6-Hydroxymethyl-7,8-dihydropterin diphosphate; 7,8-Dihydroneopterin; 7,8-Dihydroneopterin 3'-triphosphate; Formamidopyrimidine nucleoside triphosphate; 2,5-Diaminopyrimidine nucleoside triphosphate; Molybdopterin; Dihydroneopterin phosphate; Neopterin; 7,8-Dihydromethanopterin; 2,5-Diamino-6-(5'-triphosphoryl-3',4'-trihydroxy-2'-oxopentyl)-amino-4-oxopyrimidine; Biopterin; THF-L-glutamate; 4-Amino-4-deoxychorismate; 4a-Hydroxytetrahydrobiopterin; 7-Cyano-7-carbaguanine; 7-Aminomethyl-7-carbaguanine; Molybdoenzyme molybdenum cofactor; Precursor Z; Tetrahydrosarcinapterin; Adenylated molybdopterin; Guanylyl molybdenum cofactor; 6-Carboxy-5,6,7,8-tetrahydropterin; 7-Carboxy-7-carbaguanine; L-threo-Tetrahydrobiopterin; 4-(beta-D-Ribofuranosyl)aniline 5'-phosphate; N-[(7,8-Dihydropterin-6-yl)methyl]-4-(beta-D-ribofuranosyl)aniline 5'-phosphate; 7,8-Dihydroneopterin 2'-phosphate; 7,8-Dihydroneopterin 2',3'-cyclic phosphate; 5,6,7,8-Tetrahydromonapterin; 7,8-Dihydromonapterin; 7,8-Dihydroxanthopterin; 7,8-Dihydromonapterin 3'-triphosphate; 4-(beta-D-Ribofuranosyl)phenol 5'-phosphate; (8S)-3',8-Cyclo-7,8-dihydroguanosine 5'-triphosphate; Cytidylyl molybdenum cofactor; Thio-molybdenum cofactor; 6-(1'-Hydroxy-2'-oxopropyl)-tetrahydropterin

This pathway is Folate biosynthesis - Dehalococcoides mccartyi BAV1.
KEGG pathway deb00790
Class: Metabolism > Metabolism of cofactors and vitamins

## Related pathways
  Purine metabolism; Phenylalanine, tyrosine and tryptophan biosynthesis; One carbon pool by folate; Methane metabolism
